Path2Models BMID000000140319: Lysine degradation
Organism: Plasmodium falciparum (isolate 3D7)
10 reactions and 8 genes.
The model assigns no subsystems; reactions are grouped by the KEGG pathway of their KEGG reaction, so a group may be only a fragment of its pathway. Arrows are two-way because the pipeline did not curate directions.

reaction | equation | compartment | EC | gene rule | PMID
Acetyl-CoA:acetyl-CoA C-acetyltransferase | CoA + acetoacetyl-CoA(4-) ⇌ 2 acetyl-CoA(4-) | intracellular | 2.3.1.16, 2.3.1.9 | PF14_0484 | -
R04313 | 2 H2O + Protein N6,N6,N6-trimethyl-L-lysine ⇌ N(6),N(6),N(6)-trimethyl-L-lysine + 2 protein polypeptide chain | intracellular | 3.4.-.- | PFC0950c or PFI0215c | -
S-adenosyl-L-methionine:cytochrome-c-L-lysine N6-methyltransferase | S-adenosyl-L-homocysteine + Protein N6,N6,N6-trimethyl-L-lysine ⇌ S-adenosyl-L-methionine + protein N6,N6-dimethyl-L-lysine | intracellular | 2.1.1.43, 2.1.1.59, 2.1.1.60 | PFD0190w | -
S-adenosyl-L-methionine:cytochrome-c-L-lysine N6-methyltransferase | S-adenosyl-L-homocysteine + protein N6,N6-dimethyl-L-lysine ⇌ S-adenosyl-L-methionine + Protein N6-methyl-L-lysine | intracellular | 2.1.1.43, 2.1.1.59, 2.1.1.60 | PFD0190w | -
R03875 | H(+) + S-adenosyl-L-homocysteine + Protein N6-methyl-L-lysine ⇌ S-adenosyl-L-methionine + Protein lysine | intracellular | 2.1.1.43, 2.1.1.59, 2.1.1.60 | PFD0190w | -
2-Oxoadipate:lipoamde 2-oxidoreductase(decarboxylating and acceptor-succinylating) | 2 H(+) + 2-oxoadipate(2-) + Enzyme N6-(lipoyl)lysine ⇌ CO(2) + [Dihydrolipoyllysine-residue succinyltransferase] S-glutaryldihydrolipoyllysine | intracellular | 1.2.4.2 | PF08_0045 | -
Glutaryl-CoA:dihydrolipoamide S-succinyltransferase | dihydrolipoylprotein + glutaryl-CoA(5-) ⇌ CoA + [Dihydrolipoyllysine-residue succinyltransferase] S-glutaryldihydrolipoyllysine | intracellular | 2.3.1.61 | PF13_0121 | -
L-lysine carboxy-lyase (cadaverine-forming) | H(+) + L-lysinium(1+) ⇌ CO(2) + cadaverine | intracellular | 4.1.1.18 | PFD0285c or MetaCyc_PFD0285C_MONOMER | -
L-3-Aminobutyryl-CoA ammonia-lyase | NH4(+) + crotonoyl-CoA(4-) ⇌ L-3-aminobutanoyl-CoA(3-) | intracellular | 4.3.1.14 | - | -
L-erythro-3,5-diaminohexanoate:NAD+ oxidoreductase (deaminating) | H(+) + NADH(2-) + NH4(+) + (5S)-5-amino-3-oxohexanoic acid zwitterion ⇌ (3S,5S)-3,5-diammoniohexanoate + H2O + NAD(+) | intracellular | 1.4.1.11, 1.4.1.- | - | -